Gut microbiome atlas model msp_0622: Streptomycin biosynthesis
Organism: unclassified Christensenellaceae-Catabacteriaceae (metagenomic species pangenome msp_0622)
3 reactions.
The model file names no subsystems; reactions are grouped by the subsystem or pathway that their identifiers have in BiGG, VMH, KEGG or MetaCyc, so a group may be only a fragment of its pathway.

1. ATP:D-glucose 6-phosphotransferase (rxn00216), EC 2.7.1.1, 2.7.1.2
   ATP + D-Glucose => ADP + D-glucose-6-phosphate  (cytosol)

2. myo-Inositol:NAD+ 2-oxidoreductase (rxn00879), EC 1.1.1.18
   NADH + H+ + 2-Inosose => NAD + L-Inositol  (cytosol)

3. 1D-myo-Inositol 3-phosphate phosphahydrolase (rxn00883), EC 3.1.3.25
   H2O + Inositol 3-phosphate => Phosphate + H+ + L-Inositol  (cytosol)